# Secondary metabolism > terpenoids > carotenoid biosynthesis > carotenes > zeta-carotene isomerase (Z-ISO)

Organism: Malus domestica
Source: MapMan bin assignment (PLAZA 5.0)

Genes assigned to this bin (1):
- MD04G1028100

Identifier: 9.1.6.1.3
Parent bin: Secondary metabolism > terpenoids > carotenoid biosynthesis > carotenes
